Pathway: Valine, leucine and isoleucine degradation - Vibrio vulnificus 93U204
KEGG pathway vvl00280
Organism: Vibrio vulnificus 93U204 (Prokaryotes > Bacteria > other Gammaproteobacteria > Vibrio)
The steps and any description are KEGG's general ones. This genome's genes are matched to them by orthology.
Class: Metabolism > Amino acid metabolism

Leucine degradation, leucine => acetoacetate + acetyl-CoA (module M00036, partly present)
1. L-Leucine <=> 4-Methyl-2-oxopentanoate. L-Leucine + 2-Oxoglutarate <=> 4-Methyl-2-oxopentanoate + L-Glutamate (R01090, EC 2.6.1.42). Catalysed by branched-chain amino acid aminotransferase: VV93_v1c29640.
2. 4-Methyl-2-oxopentanoate + Enzyme N6-(lipoyl)lysine => [Dihydrolipoyllysine-residue (2-methylpropanoyl)transferase] S-(3-methylbutanoyl)dihydrolipoyllysine. 4-Methyl-2-oxopentanoate + Thiamin diphosphate <=> 3-Methyl-1-hydroxybutyl-ThPP + CO2 (R07601, EC 1.2.4.4). Catalysed by 2-oxoisovalerate dehydrogenase E1 component subunit alpha: pdhA (VV93_v1c39640); 2-oxoisovalerate dehydrogenase E1 component subunit beta: pdhB (VV93_v1c39650). Then: 3-Methyl-1-hydroxybutyl-ThPP + Enzyme N6-(lipoyl)lysine <=> [Dihydrolipoyllysine-residue (2-methylpropanoyl)transferase] S-(3-methylbutanoyl)dihydrolipoyllysine + Thiamin diphosphate (R07602, EC 1.2.4.4). Catalysed by 2-oxoisovalerate dehydrogenase E1 component subunit alpha: pdhA; 2-oxoisovalerate dehydrogenase E1 component subunit beta: pdhB.
3. [Dihydrolipoyllysine-residue (2-methylpropanoyl)transferase] S-(3-methylbutanoyl)dihydrolipoyllysine => 3-Methylbutanoyl-CoA + Enzyme N6-(dihydrolipoyl)lysine. 3-Methylbutanoyl-CoA + Enzyme N6-(dihydrolipoyl)lysine <=> CoA + [Dihydrolipoyllysine-residue (2-methylpropanoyl)transferase] S-(3-methylbutanoyl)dihydrolipoyllysine (R04097, EC 2.3.1.168). Catalysed by 2-oxoisovalerate dehydrogenase E2 component (dihydrolipoyl transacylase): pdhC (VV93_v1c39660).
4. Enzyme N6-(dihydrolipoyl)lysine => Enzyme N6-(lipoyl)lysine. Enzyme N6-(dihydrolipoyl)lysine + NAD+ <=> Enzyme N6-(lipoyl)lysine + NADH + H+ (R07618, EC 1.8.1.4). Catalysed by dihydrolipoyl dehydrogenase: VV93_v1c24830.
5. From the product of step 3: 3-Methylbutanoyl-CoA => 3-Methylcrotonyl-CoA. 3-Methylbutanoyl-CoA + FAD <=> 3-Methylcrotonyl-CoA + FADH2 (R04095, EC 1.3.8.4). Catalysed by isovaleryl-CoA dehydrogenase: VV93_v1c39880.
6. 3-Methylcrotonyl-CoA => 3-Methylglutaconyl-CoA. ATP + 3-Methylcrotonyl-CoA + HCO3- <=> ADP + Orthophosphate + 3-Methylglutaconyl-CoA (R04138, EC 6.4.1.4). Catalysed by 3-methylcrotonyl-CoA carboxylase beta subunit: VV93_v1c39890.
7. 3-Methylglutaconyl-CoA <=> (S)-3-Hydroxy-3-methylglutaryl-CoA. (S)-3-Hydroxy-3-methylglutaryl-CoA <=> 3-Methylglutaconyl-CoA + H2O (R02085, EC 4.2.1.18). Catalysed by methylglutaconyl-CoA hydratase: VV93_v1c39900.
8. (S)-3-Hydroxy-3-methylglutaryl-CoA => Acetoacetate. (S)-3-Hydroxy-3-methylglutaryl-CoA <=> Acetyl-CoA + Acetoacetate (R01360, EC 4.1.3.4). Catalysed by hydroxymethylglutaryl-CoA lyase: VV93_v1c39910.

Further reactions
- 3-Methyl-2-oxobutanoic acid + Thiamin diphosphate => 2-Methyl-1-hydroxypropyl-ThPP. 3-Methyl-2-oxobutanoic acid + Thiamin diphosphate <=> 2-Methyl-1-hydroxypropyl-ThPP + CO2 (R07599, EC 1.2.4.4). Catalysed by 2-oxoisovalerate dehydrogenase E1 component subunit alpha: pdhA; 2-oxoisovalerate dehydrogenase E1 component subunit beta: pdhB.
- 2-Methyl-1-hydroxypropyl-ThPP + Enzyme N6-(lipoyl)lysine <=> [Dihydrolipoyllysine-residue (2-methylpropanoyl)transferase] S-(2-methylpropanoyl)dihydrolipoyllysine + Thiamin diphosphate (R07600, EC 1.2.4.4). Catalysed by 2-oxoisovalerate dehydrogenase E1 component subunit alpha: pdhA; 2-oxoisovalerate dehydrogenase E1 component subunit beta: pdhB.
- (S)-3-Methyl-2-oxopentanoic acid + Thiamin diphosphate => 2-Methyl-1-hydroxybutyl-ThPP. (S)-3-Methyl-2-oxopentanoic acid + Thiamin diphosphate <=> 2-Methyl-1-hydroxybutyl-ThPP + CO2 (R07603, EC 1.2.4.4). Catalysed by 2-oxoisovalerate dehydrogenase E1 component subunit alpha: pdhA; 2-oxoisovalerate dehydrogenase E1 component subunit beta: pdhB.
- Enzyme N6-(lipoyl)lysine + 2-Methyl-1-hydroxybutyl-ThPP => [Dihydrolipoyllysine-residue (2-methylpropanoyl)transferase] S-(2-methylbutanoyl)dihydrolipoyllysine + Thiamin diphosphate. 2-Methyl-1-hydroxybutyl-ThPP + Enzyme N6-(lipoyl)lysine <=> [Dihydrolipoyllysine-residue (2-methylpropanoyl)transferase] S-(2-methylbutanoyl)dihydrolipoyllysine + Thiamin diphosphate (R07604, EC 1.2.4.4). Catalysed by 2-oxoisovalerate dehydrogenase E1 component subunit alpha: pdhA; 2-oxoisovalerate dehydrogenase E1 component subunit beta: pdhB.
- [Dihydrolipoyllysine-residue (2-methylpropanoyl)transferase] S-(2-methylbutanoyl)dihydrolipoyllysine => (S)-2-Methylbutanoyl-CoA + Enzyme N6-(dihydrolipoyl)lysine. (S)-2-Methylbutanoyl-CoA + Enzyme N6-(dihydrolipoyl)lysine <=> CoA + [Dihydrolipoyllysine-residue (2-methylpropanoyl)transferase] S-(2-methylbutanoyl)dihydrolipoyllysine (R03174, EC 2.3.1.168). Catalysed by 2-oxoisovalerate dehydrogenase E2 component (dihydrolipoyl transacylase): pdhC.
- 2-Methylbut-2-enoyl-CoA => (2S,3S)-3-Hydroxy-2-methylbutanoyl-CoA. (2S,3S)-3-Hydroxy-2-methylbutanoyl-CoA <=> 2-Methylbut-2-enoyl-CoA + H2O (R04204, EC 4.2.1.17). Catalysed by 3-hydroxyacyl-CoA dehydrogenase / enoyl-CoA hydratase / 3-hydroxybutyryl-CoA epimerase: fadJ (VV93_v1c21430); 3-hydroxyacyl-CoA dehydrogenase / enoyl-CoA hydratase / 3-hydroxybutyryl-CoA epimerase / enoyl-CoA isomerase: fadB (VV93_v1c00180).
- (2S,3S)-3-Hydroxy-2-methylbutanoyl-CoA <=> 2-Methylacetoacetyl-CoA. (2S,3S)-3-Hydroxy-2-methylbutanoyl-CoA + NAD+ <=> 2-Methylacetoacetyl-CoA + NADH + H+ (R04203, EC 1.1.1.35). Catalysed by 3-hydroxyacyl-CoA dehydrogenase / enoyl-CoA hydratase / 3-hydroxybutyryl-CoA epimerase: fadJ; 3-hydroxyacyl-CoA dehydrogenase / enoyl-CoA hydratase / 3-hydroxybutyryl-CoA epimerase / enoyl-CoA isomerase: fadB.
- 2-Methylacetoacetyl-CoA => Propanoyl-CoA + Acetyl-CoA. Propanoyl-CoA + Acetyl-CoA <=> CoA + 2-Methylacetoacetyl-CoA (R00927, EC 2.3.1.16). Catalysed by acetyl-CoA acyltransferase: fadA (VV93_v1c00170), fadI (VV93_v1c21440).
- Acetyl-CoA <=> Acetoacetyl-CoA. 2 Acetyl-CoA <=> CoA + Acetoacetyl-CoA (R00238, EC 2.3.1.16, 2.3.1.9). Catalysed by acetyl-CoA C-acetyltransferase: VV93_v1c39850, VV93_v1c41360; acetyl-CoA acyltransferase: fadA, fadI.
- [Dihydrolipoyllysine-residue (2-methylpropanoyl)transferase] S-(2-methylpropanoyl)dihydrolipoyllysine => 2-Methylpropanoyl-CoA + Enzyme N6-(dihydrolipoyl)lysine. 2-Methylpropanoyl-CoA + Enzyme N6-(dihydrolipoyl)lysine <=> CoA + [Dihydrolipoyllysine-residue (2-methylpropanoyl)transferase] S-(2-methylpropanoyl)dihydrolipoyllysine (R02662, EC 2.3.1.168). Catalysed by 2-oxoisovalerate dehydrogenase E2 component (dihydrolipoyl transacylase): pdhC.
- 2-Methylprop-2-enoyl-CoA => (S)-3-Hydroxyisobutyryl-CoA. 2-Methylprop-2-enoyl-CoA + H2O <=> (S)-3-Hydroxyisobutyryl-CoA (R04224, EC 4.2.1.17). Catalysed by 3-hydroxyacyl-CoA dehydrogenase / enoyl-CoA hydratase / 3-hydroxybutyryl-CoA epimerase: fadJ; 3-hydroxyacyl-CoA dehydrogenase / enoyl-CoA hydratase / 3-hydroxybutyryl-CoA epimerase / enoyl-CoA isomerase: fadB.
- (S)-3-Hydroxyisobutyrate <=> (S)-Methylmalonate semialdehyde. (S)-3-Hydroxyisobutyrate + NAD+ <=> (S)-Methylmalonate semialdehyde + NADH + H+ (R05066, EC 1.1.1.31). Catalysed by 3-hydroxyisobutyrate dehydrogenase: VV93_v1c39800.
- 3-Methylcrotonyl-CoA <=> 3-Hydroxyisovaleryl-CoA. 3-Hydroxyisovaleryl-CoA <=> 3-Methylcrotonyl-CoA + H2O (R04137, EC 4.2.1.17). Catalysed by 3-hydroxyacyl-CoA dehydrogenase / enoyl-CoA hydratase / 3-hydroxybutyryl-CoA epimerase: fadJ; 3-hydroxyacyl-CoA dehydrogenase / enoyl-CoA hydratase / 3-hydroxybutyryl-CoA epimerase / enoyl-CoA isomerase: fadB.
- Acetoacetate => Acetoacetyl-CoA. ATP + Acetoacetate + CoA <=> AMP + Diphosphate + Acetoacetyl-CoA (R01357, EC 6.2.1.16). Catalysed by acetoacetyl-CoA synthetase: VV93_v1c39520.
- L-Valine <=> 3-Methyl-2-oxobutanoic acid. L-Valine + 2-Oxoglutarate <=> 3-Methyl-2-oxobutanoic acid + L-Glutamate (R01214, EC 2.6.1.42). Catalysed by branched-chain amino acid aminotransferase: VV93_v1c29640.
- 2-Methyl-3-oxopropanoate => Propanoyl-CoA. 2-Methyl-3-oxopropanoate + CoA + NAD+ <=> Propanoyl-CoA + CO2 + NADH + H+ (R00922, EC 1.2.1.27). Catalysed by malonate-semialdehyde dehydrogenase (acetylating) / methylmalonate-semialdehyde dehydrogenase: VV93_v1c39840.
- L-Isoleucine <=> (S)-3-Methyl-2-oxopentanoic acid. L-Isoleucine + 2-Oxoglutarate <=> (S)-3-Methyl-2-oxopentanoic acid + L-Glutamate (R02199, EC 2.6.1.42). Catalysed by branched-chain amino acid aminotransferase: VV93_v1c29640.
